Organism: Trochodendron aralioides
Source: MapMan bin assignment (PLAZA 5.0)

Genes assigned to this bin (2):
- TAR365G0929
- TAR362G0021

MapMan bin: Lipid metabolism > lipid degradation > fatty acid degradation > glyoxylate cycle > acetate-malate shunt > peroxisomal acetyl-CoA synthetase (ACN/BZU)
Identifier: 5.7.3.6.6.1
Parent bin: Lipid metabolism > lipid degradation > fatty acid degradation > glyoxylate cycle > acetate-malate shunt
